Pathway: Pentose and glucuronate interconversions - Rhizobium etli bv. mimosae Mim1
KEGG pathway rel00040
Organism: Rhizobium etli bv. mimosae Mim1 (Prokaryotes > Bacteria > Alphaproteobacteria > Rhizobium)
Projected from a reference pathway through KEGG orthologs, so not all of it need apply to this organism.
Class: Metabolism > Carbohydrate metabolism

[Glucuronate degradation, glucuronate => pyruvate + glyceraldehyde-3P (module M00061, complete in this genome)]
Step 1: D-Glucuronate <=> D-Fructuronate (R01482, EC 5.3.1.12). Catalysed by glucuronate isomerase: uxaC (REMIM1_CH00093).
Step 2: D-Fructuronate <=> D-Mannonate. D-Mannonate + NAD+ <=> D-Fructuronate + NADH + H+ (R02454, EC 1.1.1.57). Catalysed by fructuronate reductase: REMIM1_CH00092.
Step 3: D-Mannonate <=> 2-Dehydro-3-deoxy-D-gluconate. D-Mannonate <=> 2-Dehydro-3-deoxy-D-gluconate + H2O (R05606, EC 4.2.1.8). Catalysed by mannonate dehydratase: REMIM1_CH02065, uxuA (REMIM1_PA00007).
Step 4: 2-Dehydro-3-deoxy-D-gluconate <=> 2-Dehydro-3-deoxy-6-phospho-D-gluconate. ATP + 2-Dehydro-3-deoxy-D-gluconate <=> ADP + 2-Dehydro-3-deoxy-6-phospho-D-gluconate (R01541, EC 2.7.1.45). Catalysed by 2-dehydro-3-deoxygluconokinase: kdgK (REMIM1_CH03151), REMIM1_PF00926.
Step 5: 2-Dehydro-3-deoxy-6-phospho-D-gluconate <=> Pyruvate + D-Glyceraldehyde 3-phosphate. 2-Dehydro-3-deoxy-6-phospho-D-gluconate <=> D-Glyceraldehyde 3-phosphate + Pyruvate (R05605, EC 4.1.2.14). Catalysed by 2-dehydro-3-deoxyphosphogluconate aldolase / (4S)-4-hydroxy-2-oxoglutarate aldolase: eda (REMIM1_CH03712).

[Further reactions]
  UDP-glucose <=> UDP-glucuronate. UDP-glucose + H2O + 2 NAD+ <=> UDP-glucuronate + 2 NADH + 2 H+ (R00286, EC 1.1.1.22). Catalysed by UDPglucose 6-dehydrogenase: rkpK (REMIM1_CH03294).
  Xylitol <=> D-Xylulose. Xylitol + NAD+ <=> D-Xylulose + NADH + H+ (R01896, EC 1.1.1.9). Catalysed by D-xylulose reductase: REMIM1_PD00184, REMIM1_PD00283.
  D-Xylulose <=> D-Xylulose 5-phosphate. ATP + D-Xylulose <=> ADP + D-Xylulose 5-phosphate (R01639, EC 2.7.1.17). Catalysed by xylulokinase: xylB (REMIM1_CH03726).
  D-Glucose 1-phosphate => UDP-glucose. UTP + D-Glucose 1-phosphate <=> Diphosphate + UDP-glucose (R00289, EC 2.7.7.9). Catalysed by UTP--glucose-1-phosphate uridylyltransferase: exoN (REMIM1_CH03632).
  D-Galacturonate <=> D-Tagaturonate (R01983, EC 5.3.1.12). Catalysed by glucuronate isomerase: uxaC.
  3-Dehydro-L-gulonate => 3-Dehydro-L-gulonate 6-phosphate. 3-Dehydro-L-gulonate + ATP <=> 3-Dehydro-L-gulonate 6-phosphate + ADP (R07127, EC 2.7.1.53). Catalysed by L-xylulokinase: REMIM1_PA00079.
  L-Xylulose <=> L-Xylulose 5-phosphate. ATP + L-Xylulose <=> ADP + L-Xylulose 5-phosphate (R01901, EC 2.7.1.53). Catalysed by L-xylulokinase: REMIM1_PA00079.
  L-Xylulose <=> L-Lyxose (R01906, EC 5.3.1.-). Catalysed by L-rhamnose isomerase / sugar isomerase: REMIM1_PD00309.
  D-Xylonate <=> 2-Dehydro-3-deoxy-D-xylonate. D-Xylonate <=> 2-Dehydro-3-deoxy-D-xylonate + H2O (R02429, EC 4.2.1.82). Catalysed by xylonate dehydratase: ilvD-3 (REMIM1_CH03407).
  2,5-Dioxopentanoate => 2-Oxoglutarate. 2,5-Dioxopentanoate + NAD+ + H2O <=> 2-Oxoglutarate + NADH + H+ (R11768, EC 1.2.1.-). Catalysed by alpha-ketoglutaric semialdehyde dehydrogenase: REMIM1_CH03215.
  D-Xylose <=> D-Xylulose (R01432, EC 5.3.1.5). Catalysed by xylose isomerase: REMIM1_PF00806, xylA (REMIM1_CH03725).
  5-Dehydro-4-deoxy-D-glucuronate <=> (4S)-4,6-Dihydroxy-2,5-dioxohexanoate (R04383, EC 5.3.1.17). Catalysed by 4-deoxy-L-threo-5-hexosulose-uronate ketol-isomerase: kduI (REMIM1_PD00421).
  4-Deoxy-L-threo-hex-4-enopyranuronate <=> 5-Dehydro-4-deoxy-D-glucuronate (R13196, EC 4.2.99.25). Catalysed by unsaturated pyranuronate lyase: REMIM1_PD00288.
  2-Dehydro-3-deoxy-D-gluconate <=> (4S)-4,6-Dihydroxy-2,5-dioxohexanoate. 2-Dehydro-3-deoxy-D-gluconate + NAD+ <=> (4S)-4,6-Dihydroxy-2,5-dioxohexanoate + NADH + H+ (R01542, EC 1.1.1.127). Catalysed by 2-dehydro-3-deoxy-D-gluconate 5-dehydrogenase: kduD-1 (REMIM1_PD00420).
  D-Ribulose 5-phosphate <=> D-Xylulose 5-phosphate (R01529, EC 5.1.3.1). Catalysed by ribulose-phosphate 3-epimerase: rpe (REMIM1_CH02280).
  D-Ribulose <=> D-Ribulose 5-phosphate. ATP + D-Ribulose <=> ADP + D-Ribulose 5-phosphate (R01526, EC 2.7.1.47). Catalysed by D-ribulokinase: REMIM1_CH02789, REMIM1_CH03754.
  Ribitol <=> D-Ribulose. Ribitol + NAD+ <=> D-Ribulose + NADH + H+ (R01895, EC 1.1.1.56). Catalysed by ribitol 2-dehydrogenase: rbtD-2 (REMIM1_PD00180), rbtD-3 (REMIM1_PF00005), rbtD-1 (REMIM1_PB00228).

[Modules complete in this genome]
  Glucuronate degradation, glucuronate => pyruvate + glyceraldehyde-3P (M00061)
